One subsystem of EMBL GEMs Pluralibacter gergoviae FB2, a genome-scale metabolic model of Pluralibacter gergoviae FB2: 3 reactions and 3 genes.
The model file names no subsystems; reactions are grouped by the subsystem or pathway that their identifiers have in BiGG, VMH, KEGG or MetaCyc, so a group may be only a fragment of its pathway.

- L-2-Amino-3-oxobutanoate + CoA → Acetyl-CoA + Glycine in the cytosol. Glycine C acetyltransferase  irreversible (EC 2.3.1.37), encoded by WP_043081244.1.
- L-Allo-threonine → Acetaldehyde + Glycine in the cytosol. L-allo-Threonine Aldolase (EC 4.1.2.5), encoded by glyA or WP_043084866.1.
- L-Threonine → Acetaldehyde + Glycine in the cytosol. Threonine aldolase (EC 4.1.2.5), encoded by glyA or WP_043084866.1.

Genes: WP_043081244.1, glyA, WP_043084866.1

Subsystem: Glycine, serine, alanine, and threonine metabolism